Pentose phosphate pathway in Ferrovum myxofaciens P3G
Subsystem of EMBL GEMs Ferrovum myxofaciens P3G, a genome-scale metabolic model of Ferrovum myxofaciens P3G. It holds 12 reactions and 9 genes.
The model file names no subsystems; reactions are grouped by the subsystem or pathway that their identifiers have in BiGG, VMH, KEGG or MetaCyc, so a group may be only a fragment of its pathway.

- D-Glucose 6-phosphate + NADP+ ⇌ 6-phospho-D-glucono-1,5-lactone + H+ + NADPH in the cytosol. Glucose 6-phosphate dehydrogenase (EC 1.1.1.49), encoded by WP_031596303.1.
- 6-phospho-D-glucono-1,5-lactone + H2O → 6-Phospho-D-gluconate + H+ in the cytosol. 6-phosphogluconolactonase (EC 3.1.1.31), encoded by WP_051862056.1.
- 6-Phospho-D-gluconate + NADP+ → CO2 + NADPH + D-Ribulose 5-phosphate in the cytosol. Phosphogluconate dehydrogenase (EC 1.1.1.44), encoded by WP_031596302.1.
- D-Ribulose 5-phosphate ⇌ D-Xylulose 5-phosphate in the cytosol. Ribulose 5-phosphate 3-epimerase (EC 5.1.3.1), encoded by WP_031596051.1.
- Alpha-D-Ribose 5-phosphate + D-Xylulose 5-phosphate ⇌ Glyceraldehyde 3-phosphate + Sedoheptulose 7-phosphate in the cytosol. Transketolase (EC 2.2.1.1), encoded by WP_051862125.1.
- Glyceraldehyde 3-phosphate + Sedoheptulose 7-phosphate ⇌ D-Erythrose 4-phosphate + D-Fructose 6-phosphate in the cytosol. Transaldolase (EC 2.2.1.2), encoded by tal [WP_031595022_1].
- D-Erythrose 4-phosphate + D-Xylulose 5-phosphate ⇌ D-Fructose 6-phosphate + Glyceraldehyde 3-phosphate in the cytosol. Transketolase (EC 2.2.1.1), encoded by WP_051862125.1.
- ATP + Sedoheptulose 7-phosphate → ADP + H+ + Sedoheptulose 1,7-bisphosphate in the cytosol. Phosphofructokinase (s7p) (EC 2.7.1.11), encoded by WP_031598195.1.
- H2O + Sedoheptulose 1,7-bisphosphate → Phosphate + Sedoheptulose 7-phosphate in the cytosol. Sedoheptulose-bisphosphatase (EC 3.1.3.37), no gene assigned.
- Alpha-D-Ribose 5-phosphate ⇌ D-Ribulose 5-phosphate in the cytosol. Ribose-5-phosphate isomerase (EC 5.3.1.6), encoded by WP_031595869.1.
- D-Glucose 6-phosphate ⇌ Beta D glucose 6 phosphate in the cytosol. Glucose 6 phosphate isomerase (EC 5.3.1.9), encoded by pgi [WP_031596096_1].
- NADP+ + Beta D glucose 6 phosphate → 6-phospho-D-glucono-1,5-lactone + H+ + NADPH in the cytosol. Beta-D-Glucose-6-phosphate NADP+ 1-oxoreductase (EC 1.1.1.49), encoded by WP_031596303.1.

Genes: WP_031596303.1, pgi, WP_031596302.1, WP_031598195.1, WP_051862056.1, WP_031596051.1, WP_031595869.1, tal, WP_051862125.1